A KEGG organism pathway
Organism: Alteracholeplasma palmae (Prokaryotes > Bacteria > Mycoplasmatota > Acholeplasma)
Projected from a reference pathway through KEGG orthologs, so not all of it need apply to this organism.

## Reaction sequence 1 (genes listed for only part of it)
(1) D-Galactose <=> alpha-D-Galactose (R10619, EC 5.1.3.3). Catalysed by aldose 1-epimerase: galM (BN85409770).
(2) alpha-D-Galactose => alpha-D-Galactose 1-phosphate. Reaction R01092. No gene is listed for this step.
(3) alpha-D-Galactose 1-phosphate + UDP-glucose <=> UDP-alpha-D-galactose + D-Glucose 1-phosphate. Reaction R00955. No gene is listed for this step.
(4) UDP-alpha-D-galactose <=> UDP-glucose. UDP-glucose <=> UDP-alpha-D-galactose (R00291, EC 5.1.3.2). Catalysed by UDP-glucose 4-epimerase: galE (BN85411850).

## Further reactions
  D-Tagatose 6-phosphate <=> D-Tagatose 1,6-bisphosphate. D-Tagatose 6-phosphate + ATP <=> D-Tagatose 1,6-bisphosphate + ADP (R03236, EC 2.7.1.11). Catalysed by 6-phosphofructokinase 1: pfkA1 (BN85411800); ATP-dependent phosphofructokinase / diphosphate-dependent phosphofructokinase: pfkA2 (BN85411830).
  D-Tagatose 6-phosphate <=> D-Tagatose 1,6-bisphosphate. CTP + D-Tagatose 6-phosphate <=> CDP + D-Tagatose 1,6-bisphosphate (R03237, EC 2.7.1.11). Catalysed by 6-phosphofructokinase 1: pfkA1.
  D-Tagatose 6-phosphate <=> D-Tagatose 1,6-bisphosphate. UTP + D-Tagatose 6-phosphate <=> UDP + D-Tagatose 1,6-bisphosphate (R03238, EC 2.7.1.11). Catalysed by 6-phosphofructokinase 1: pfkA1.
  D-Tagatose 6-phosphate <=> D-Tagatose 1,6-bisphosphate. ITP + D-Tagatose 6-phosphate <=> IDP + D-Tagatose 1,6-bisphosphate (R03239, EC 2.7.1.11). Catalysed by 6-phosphofructokinase 1: pfkA1.
  D-Glucose 1-phosphate <=> UDP-glucose. UTP + D-Glucose 1-phosphate <=> Diphosphate + UDP-glucose (R00289, EC 2.7.7.9). Catalysed by UTP--glucose-1-phosphate uridylyltransferase: galU (BN85407730).
  D-Glucose 1-phosphate <=> alpha-D-Glucose 6-phosphate (R00959, EC 5.4.2.2). Catalysed by phosphoglucomutase: pgm (BN85407640).

Name of this pathway: Galactose metabolism - Alteracholeplasma palmae
KEGG pathway apal00052
Class: Metabolism > Carbohydrate metabolism
